# Protein biosynthesis > organelle machinery > mitochondrial ribosome biogenesis > small ribosomal subunit proteome > component uS13c or uS13m

Organism: Marchantia polymorpha
Source: MapMan bin assignment (MapMan store resource 538)

Genes assigned to this bin (3):
- mapoly0055s0102
- yp_009479700.1
- mapoly0055s0103

Identifier: 17.6.1.3.12
Parent bin: Protein biosynthesis > organelle machinery > mitochondrial ribosome biogenesis > small ribosomal subunit proteome
